Wnt signaling pathway - Leuresthes tenuis (California grunion)
KEGG pathway ltu04310
Organism: Leuresthes tenuis (California grunion) (Eukaryotes > Animals > Fishes > other Teleostei)
The steps and any description are KEGG's general ones. This genome's genes are matched to them by orthology.
Only part of this genome's gene assignments is listed here.
Class: Environmental Information Processing > Signal transduction

Wnt proteins are secreted morphogens that are required for basic developmental processes, such as cell-fate specification, progenitor-cell proliferation and the control of asymmetric cell division, in many different species and organs. There are at least three different Wnt pathways: the canonical pathway, the planar cell polarity (PCP) pathway and the Wnt/Ca2+ pathway. In the canonical Wnt pathway, the major effect of Wnt ligand binding to its receptor is the stabilization of cytoplasmic beta-catenin through inhibition of the bea-catenin degradation complex. Beta-catenin is then free to enter the nucleus and activate Wnt-regulated genes through its interaction with TCF (T-cell factor) family transcription factors and concomitant recruitment of coactivators. Planar cell polarity (PCP) signaling leads to the activation of the small GTPases RHOA (RAS homologue gene-family member A) and RAC1, which activate the stress kinase JNK (Jun N-terminal kinase) and ROCK (RHO-associated coiled-coil-containing protein kinase 1) and leads to remodelling of the cytoskeleton and changes in cell adhesion and motility. WNT-Ca2+ signalling is mediated through G proteins and phospholipases and leads to transient increases in cytoplasmic free calcium that subsequently activate the kinase PKC (protein kinase C) and CAMKII (calcium calmodulin mediated kinase II) and the phosphatase calcineurin.

## Interactions and regulation (reference wiring, genes placed by orthology)
rspo1 group (rspo1, rspo2, rspo3, 140266891 [RSPO3]) is linked to lgr4/lgr6 (relation type not given).
rspo1 group inhibits 140280123 [RNF43] and znrf3.
znrf3 inhibits fzd2 group (fzd2, fzd3a, fzd4, fzd8a, fzd5, fzd6, fzd1, fzd10, fzd9b, 140301744 [FZD3], 140269136 [FZD5_8], 140319583 [FZD1_7]).
140280123 [RNF43] inhibits fzd2 group.
notum1a/notum2/notum1b inhibits wnt2ba group (wnt2ba, wnt2, wnt4, wnt4b, wnt5a, wnt5b, wnt6b, wnt10b, wnt10a, wnt11, wnt16, wnt1, 140272206 [WNT2]).
wnt2ba group activates fzd2 group and lrp6/lrp5.
lrp6/lrp5 binds fzd2 group.
sfrp2/sfrp2l inhibits wnt2ba group and fzd2 group.
prkacbb group (prkacbb, prkacaa, prkacab, prkacba) binds psen1.
prkacbb group inhibits gsk3ba.
prkacbb group phosphorylates ctnnb1/140275589 [CTNNB1].
gsk3ba binds gbp.
gsk3ba inhibits ctnnb1/140275589 [CTNNB1] by phosphorylation.
ctnnb1/140275589 [CTNNB1] activates tcf7.
tcf7 induces expression of june/jun, ccnd1/ccnd3 and ppardb.
psen1 activates ctnnb1/140275589 [CTNNB1].
csnk1a1 binds axin1/140305734 [AXIN1]/140305351 [AXIN2] and ctnnb1/140275589 [CTNNB1].
axin1/140305734 [AXIN1]/140305351 [AXIN2] binds gsk3ba, apc/apc2 and ctnnb1/140275589 [CTNNB1].
apc/apc2 binds ctnnb1/140275589 [CTNNB1].
lzts2a/140278260 [LZTS2] inhibits ctnnb1/140275589 [CTNNB1].
map3k7/140270245 [MAP3K7] phosphorylates nlk1/nlk2.
nlk1/nlk2 inhibits tcf7 by phosphorylation.
ep300b group (ep300b, crebbpb, ep300a, crebbpa) binds tcf7.
sost inhibits lrp6/lrp5.
bambia activates lrp6/lrp5 and fzd2 group by binding.
apcdd1l/140269202 [APCDD1] inhibits wnt2ba group and lrp6/lrp5.
apc/apc2 binds skp1.
cacybp binds skp1.
fbxw11a ubiquitinates ctnnb1/140275589 [CTNNB1].
fbxw11a binds skp1.
skp1 binds 140284522 [CUL1].
140284522 [CUL1] binds rbx1.
ctnnbip1 inhibits ctnnb1/140275589 [CTNNB1].
sox17 inhibits tcf7.
ctbp2l group (ctbp2l, ctbp1, 140312940 [CTBP], 140317808 [CTBP]) inhibits tcf7.
tle3b group (tle3b, tle3a, tle2b, tle2a, 140309595 [GRO], 140309797 [GRO]) inhibits tcf7.
ctnnd2b/ctnnd2a inhibits tcf7.
prickle3 group (prickle3, prickle1b, prickle2b, prickle1a, 140272373 [PRICKLE]) binds 140268830 [VANGL].
wnt11 activates fzd2 group.
fzd2 group binds gpc4, ror1/ror2 and ryk.
rac2 activates mapk10 group (mapk10, mapk8b, mapk8a, mapk9).
wnt5a/wnt5b activates fzd2 group.
fzd2 group acts indirectly on plcb1l group (plcb1l, plcb2, plcb3, 140267135 [PLCB], 140312768 [PLCB]).
plcb1l group is linked to camk2a group (camk2a, camk2d2, camk2b1, camk2g2, 140276949 [CAMK2], 140278111 [CAMK2], 140282110 [CAMK2]), ppp3ccb group (ppp3ccb, ppp3ca, ppp3cca, ppp3r1a, 140281438 [PPP3C], 140318372 [PPP3C]) and prkcab group (prkcab, prkcaa, prkcbb, prkcba, prkcg) via Calcium cation.
ppp3ccb group dephosphorylates nfatc1 group (nfatc1, nfatc3a, nfatc4, 140316802 [NFATC1], 140307556 [NFATC3]).

## Genes
140272206: wingless-type MMTV integration site family, member 2 [K00182]
wnt2ba (140303149): wingless-type MMTV integration site family, member 2 [K00182]
wnt2 (140307523): wingless-type MMTV integration site family, member 2 [K00182]
wnt4 (140303923): wingless-type MMTV integration site family, member 4 [K00408]
wnt4b (140315664): wingless-type MMTV integration site family, member 4 [K00408]
wnt5a (140271225): wingless-type MMTV integration site family, member 5 [K00444]
wnt5b (140282997): wingless-type MMTV integration site family, member 5 [K00444]
wnt6b (140319625): wingless-type MMTV integration site family, member 6 [K00445]
wnt10b (140271628): wingless-type MMTV integration site family, member 10 [K01357]
wnt10a (140319627): wingless-type MMTV integration site family, member 10 [K01357]
wnt11 (140279262): wingless-type MMTV integration site family, member 11 [K01384]
wnt16 (140283162): wingless-type MMTV integration site family, member 16 [K01558]
apc (140277191): adenomatosis polyposis coli protein [K02085]
apc2 (140311515): adenomatosis polyposis coli protein [K02085]
140275589: catenin beta 1 [K02105]
ctnnb1 (140316755): catenin beta 1 [K02105]
axin1 (140273435): axin 1 [K02157]
140305734: axin 1 [K02157]
sfrp2 (140305812): secreted frizzled-related protein 2 [K02176]
sfrp2l (140313764): secreted frizzled-related protein 2 [K02176]
fzd2 (140272861): frizzled 2 [K02235]
fzd3a (140267349): frizzled 3 [K02329]
140301744: frizzled 3 [K02329]
fzd4 (140314422): frizzled 4 [K02354]
140269136: frizzled 5/8 [K02375]
fzd8a (140284599): frizzled 5/8 [K02375]
fzd5 (140319040): frizzled 5/8 [K02375]
fzd6 (140316840): frizzled 6 [K02376]
fzd1 (140316942): frizzled 1/7 [K02432]
140319583: frizzled 1/7 [K02432]
tcf7 (140279969): transcription factor 7 [K02620]
prkcab (140273681): classical protein kinase C alpha type [K02677; EC 2.7.11.13]
prkcaa (140305629): classical protein kinase C alpha type [K02677; EC 2.7.11.13]
fzd10 (140310168): frizzled 9/10 [K02842]
fzd9b (140314453): frizzled 9/10 [K02842]
lrp6 (140283225): low density lipoprotein receptor-related protein 5/6 [K03068]
lrp5 (140307595): low density lipoprotein receptor-related protein 5/6 [K03068]
gsk3ba (140319322): glycogen synthase kinase 3 beta [K03083; EC 2.7.11.26]
skp1 (140279971): S-phase kinase-associated protein 1 [K03094]
gbp (140315854): frequently rearranged in advanced T-cell lymphomas 2 [K03096]
csnk2b (140274594): casein kinase II subunit beta [K03115]
140316572: casein kinase II subunit beta [K03115]
wnt1 (140271547): wingless-type MMTV integration site family, member 1 [K03209]
140274576: naked cuticle [K03213]
nkd1 (140301624): naked cuticle [K03213]
nkd2b (140316526): naked cuticle [K03213]
140284522: cullin 1 [K03347]
fbxw11a (140318096): F-box and WD-40 domain protein 1/11 [K03362]
rbx1 (140273779): E3 ubiquitin-protein ligase RBX1 [K03868; EC 2.3.2.32]
lgr4 (140301986): leucine-rich repeat-containing G protein-coupled receptor 4 [K04309]
prkacbb (140268326): protein kinase A [K04345; EC 2.7.11.11]
prkacaa (140273986): protein kinase A [K04345; EC 2.7.11.11]
prkacab (140305543): protein kinase A [K04345; EC 2.7.11.11]
prkacba (140311844): protein kinase A [K04345; EC 2.7.11.11]
ppp3ccb (140277180): serine/threonine-protein phosphatase 2B catalytic subunit [K04348; EC 3.1.3.16]
ppp3ca (140280039): serine/threonine-protein phosphatase 2B catalytic subunit [K04348; EC 3.1.3.16]
140281438: serine/threonine-protein phosphatase 2B catalytic subunit [K04348; EC 3.1.3.16]
ppp3cca (140310298): serine/threonine-protein phosphatase 2B catalytic subunit [K04348; EC 3.1.3.16]
140318372: serine/threonine-protein phosphatase 2B catalytic subunit [K04348; EC 3.1.3.16]
140305351: axin 2 [K04385]
map3k7 (140267468): mitogen-activated protein kinase kinase kinase 7 [K04427; EC 2.7.11.25]
140270245: mitogen-activated protein kinase kinase kinase 7 [K04427; EC 2.7.11.25]
mapk10 (140276875): mitogen-activated protein kinase 8/9/10 (c-Jun N-terminal kinase) [K04440; EC 2.7.11.24]
mapk8b (140277983): mitogen-activated protein kinase 8/9/10 (c-Jun N-terminal kinase) [K04440; EC 2.7.11.24]
mapk8a (140313089): mitogen-activated protein kinase 8/9/10 (c-Jun N-terminal kinase) [K04440; EC 2.7.11.24]
mapk9 (140318150): mitogen-activated protein kinase 8/9/10 (c-Jun N-terminal kinase) [K04440; EC 2.7.11.24]
nfatc1 (140275342): nuclear factor of activated T-cells, cytoplasmic 1 [K04446]
140316802: nuclear factor of activated T-cells, cytoplasmic 1 [K04446]
june (140277400): transcription factor AP-1 [K04448]
jun (140312159): transcription factor AP-1 [K04448]
tp53 (140282349): tumor protein p53 [K04451]
nlk1 (140272998): nemo like kinase [K04468; EC 2.7.11.24]
nlk2 (140314776): nemo like kinase [K04468; EC 2.7.11.24]
ctnnbip1 (140272042): beta-catenin-interacting protein 1 (inhibitor of beta-catenin and Tcf-4) [K04493]
sox17 (140284797): transcription factor SOX17 (SOX group F) [K04495]
ctbp2l (140278087): C-terminal binding protein [K04496; EC 1.1.1.428]
140312940: C-terminal binding protein [K04496; EC 1.1.1.428]
140317808: C-terminal binding protein [K04496; EC 1.1.1.428]
ctbp1 (140318162): C-terminal binding protein [K04496; EC 1.1.1.428]
tle3b (140302162): groucho [K04497]
tle3a (140307166): groucho [K04497]
140309595: groucho [K04497]
140309797: groucho [K04497]
tle2b (140311982): groucho [K04497]
tle2a (140311983): groucho [K04497]
ep300b (140273505): E1A/CREB-binding protein [K04498; EC 2.3.1.48]
crebbpb (140273738): E1A/CREB-binding protein [K04498; EC 2.3.1.48]
ep300a (140278798): E1A/CREB-binding protein [K04498; EC 2.3.1.48]
crebbpa (140305575): E1A/CREB-binding protein [K04498; EC 2.3.1.48]
ccnd1 (140302255): G1/S-specific cyclin-D1 [K04503]
ppardb (140271532): peroxisome proliferator-activated receptor delta [K04504]
psen1 (140270083): presenilin 1 [K04505; EC 3.4.23.-]
cacybp (140268958): calcyclin binding protein [K04507]
140268830: vang-like protein 2 [K04510]
prickle3 (140272113): prickle [K04511]
140272373: prickle [K04511]
prickle1b (140282828): prickle [K04511]
prickle2b (140303770): prickle [K04511]
prickle1a (140307362): prickle [K04511]
140276949: calcium/calmodulin-dependent protein kinase (CaM kinase) II [K04515; EC 2.7.11.17]
140278111: calcium/calmodulin-dependent protein kinase (CaM kinase) II [K04515; EC 2.7.11.17]
camk2a (140279926): calcium/calmodulin-dependent protein kinase (CaM kinase) II [K04515; EC 2.7.11.17]
140282110: calcium/calmodulin-dependent protein kinase (CaM kinase) II [K04515; EC 2.7.11.17]
camk2d2 (140304608): calcium/calmodulin-dependent protein kinase (CaM kinase) II [K04515; EC 2.7.11.17]
camk2b1 (140309501): calcium/calmodulin-dependent protein kinase (CaM kinase) II [K04515; EC 2.7.11.17]
camk2g2 (140312840): calcium/calmodulin-dependent protein kinase (CaM kinase) II [K04515; EC 2.7.11.17]
celsr1a (140282604): cadherin EGF LAG seven-pass G-type receptor 1 [K04600]
celsr2 (140303420): cadherin EGF LAG seven-pass G-type receptor 2 [K04601]
celsr3 (140271738): cadherin EGF LAG seven-pass G-type receptor 3 [K04602]
ror1 (140311654): receptor tyrosine kinase-like orphan receptor 1 [K05122; EC 2.7.10.1]
ror2 (140276645): receptor tyrosine kinase-like orphan receptor 2 [K05123; EC 2.7.10.1]
ryk (140312324): RYK receptor-like tyrosine kinase [K05128; EC 2.7.10.1]
plcb1l (140267134): phosphatidylinositol phospholipase C, beta [K05858; EC 3.1.4.11]
140267135: phosphatidylinositol phospholipase C, beta [K05858; EC 3.1.4.11]
plcb2 (140270289): phosphatidylinositol phospholipase C, beta [K05858; EC 3.1.4.11]
plcb3 (140282252): phosphatidylinositol phospholipase C, beta [K05858; EC 3.1.4.11]
140312768: phosphatidylinositol phospholipase C, beta [K05858; EC 3.1.4.11]
ppp3r1a (140312806): serine/threonine-protein phosphatase 2B regulatory subunit [K06268]
rac2 (140305673): Ras-related C3 botulinum toxin substrate 2 [K07860]
gpc4 (140318369): glypican 4 [K08110]
lgr6 (140271230): leucine-rich repeat-containing G protein-coupled receptor 6 [K08399]
csnk1a1 (140318438): casein kinase 1, alpha [K08957; EC 2.7.11.1]
ccnd3 (140304162): G1/S-specific cyclin-D3 [K10152]
bambia (140284641): BMP and activin membrane-bound inhibitor [K10162]
140280123: E3 ubiquitin-protein ligase RNF43 [K15694; EC 2.3.2.27]
znrf3 (140309510): E3 ubiquitin-protein ligase ZNRF3 [K16273; EC 2.3.2.27]
sost (140278351): sclerostin [K16834]
nfatc3a (140301706): nuclear factor of activated T-cells, cytoplasmic 3 [K17333]
140307556: nuclear factor of activated T-cells, cytoplasmic 3 [K17333]
nfatc4 (140268966): nuclear factor of activated T-cells, cytoplasmic 4 [K17334]
140266622: Rho-associated protein kinase 2 [K17388; EC 2.7.11.39]
rock2a (140270889): Rho-associated protein kinase 2 [K17388; EC 2.7.11.39]
rspo1 (140316122): R-spondin 1 [K19471]
invs (140316479): inversin [K19626]
prkcbb (140272735): classical protein kinase C beta type [K19662; EC 2.7.11.13]
prkcba (140305786): classical protein kinase C beta type [K19662; EC 2.7.11.13]
prkcg (140316334): classical protein kinase C gamma type [K19663; EC 2.7.11.13]
notum1a (140273011): O-palmitoleoyl-L-serine hydrolase [K19882; EC 3.1.1.98]
notum2 (140304982): O-palmitoleoyl-L-serine hydrolase [K19882; EC 3.1.1.98]
notum1b (140305445): O-palmitoleoyl-L-serine hydrolase [K19882; EC 3.1.1.98]
ankrd6b (140267456): ankyrin repeat domain-containing protein 6 [K21435]
ccn4a (140274668): CCN family member 4 [K22471]
rspo2 (140316808): R-spondin 2 [K23097]
140266891: R-spondin 3 [K23098]
rspo3 (140316745): R-spondin 3 [K23098]
ctnnd2b (140269510): catenin delta-2 [K23491]
ctnnd2a (140284227): catenin delta-2 [K23491]
140302158: mothers against decapentaplegic homolog 3 [K23605]
smad3b (140307162): mothers against decapentaplegic homolog 3 [K23605]
ccdc88c (140270556): protein Daple [K25811]
140269202: protein APCDD1 [K25812]
apcdd1l (140303109): protein APCDD1 [K25812]
140278260: leucine zipper putative tumor suppressor 2 [K26471]
lzts2a (140313021): leucine zipper putative tumor suppressor 2 [K26471]
